Pantothenate/CoA biosynthesis in Cytobacillus gottheilii 1839

Genome GCF_018582665.1 (Bacilli); 9 of 13 orthologous groups present.

- PanB, Ketopantoate hydroxymethyltransferase (COG0413; EC 2.1.2.11): J1899_RS14030 (WP_214474661.1, 278 aa)
- PanE, Ketopantoate reductase (COG1893; EC 1.1.1.169): J1899_RS03885 (WP_214477766.1, 303 aa), J1899_RS09105 (WP_214478457.1, 299 aa)
- PanD, Aspartate 1-decarboxylase (COG0853; EC 4.1.1.11): J1899_RS14020 (WP_066444252.1, 127 aa)
- GadA, Aspartate 1-decarboxylase (COG0076; EC 4.1.1.11): J1899_RS02745 (WP_214478730.1, 543 aa)
- PanC, Pantothenate synthetase (pantoate--beta-alanine ligase, AMP-forming) (COG0414; EC 6.3.2.1): J1899_RS14025 (WP_214474659.1, 281 aa)
- PanK, Pantothenate kinase (COG5146; EC 2.7.1.33): J1899_RS11120 (WP_214478690.1, 259 aa)
- CoaBC, Phosphopantothenoylcysteine synthetase (COG0452; EC 4.1.1.36;EC 6.3.2.5): J1899_RS09365 (WP_066446759.1, 402 aa)
- CoaD, Phosphopantetheine adenylyltransferase (COG0669; EC 2.7.7.3): J1899_RS09045 (WP_156495803.1, 162 aa)
- CoaE, Dephospho-CoA kinase (COG0237; EC 2.7.1.24): J1899_RS16725 (WP_214475345.1, 197 aa)
Not found in this genome: aPPS (COG1701), CoaA (COG1072), PoK (COG1829), CAB4 (COG1019)
